Chromatin organisation > organelle machinery > plastid nucleoid-associated activities > regulatory protein (TCP34)
Cardamine hirsuta, MapMan bin assignment (PLAZA 5.0)

Identifier: 12.6.2.2
Parent bin: Chromatin organisation > organelle machinery > plastid nucleoid-associated activities

Genes assigned to this bin (1):
- CARHR147570
